Organism: Oropetium thomaeum
Source: MapMan bin assignment (PLAZA 5.0)

Genes assigned to this bin (1):
- Ot_Chr5_g03223

MapMan bin: Secondary metabolism > terpenoids > mevalonate pathway > mevalonate diphosphate decarboxylase
Identifier: 9.1.1.6
Parent bin: Secondary metabolism > terpenoids > mevalonate pathway
